One subsystem of AGORA2 Dorea longicatena ERR1022428, a genome-scale metabolic model of Dorea longicatena ERR1022428, version 2.01: 3 reactions and 5 genes.

- Nicotinamide adenine dinucleotide + Prephenate -> 3-(4-hydroxyphenyl)pyruvate + Carbon dioxide + Nicotinamide adenine dinucleotide - reduced in the cytosol. prephenate dehydrogenase (EC 1.3.1.12), encoded by ERR1022428.contigs.RAST.CDS.58. MetaNetX MNXR4402.
- 2-Oxoglutarate + L-tyrosine <-> 3-(4-hydroxyphenyl)pyruvate + L-glutamate in the cytosol. Tyrosine Transaminase (EC 2.6.1.1, 2.6.1.5, 2.6.1.57, 2.6.1.9), encoded by (ERR1022428.contigs.RAST.CDS.2329 or ERR1022428.contigs.RAST.CDS.268 or ERR1022428.contigs.RAST.CDS.795) or ERR1022428.contigs.RAST.CDS.268 or (unknown gene and ERR1022428.contigs.RAST.CDS.269). KEGG R00734; MetaNetX MNXR105000.
- Nicotinamide adenine dinucleotide phosphate + Prephenate -> 3-(4-hydroxyphenyl)pyruvate + Carbon dioxide + Nicotinamide adenine dinucleotide phosphate - reduced in the cytosol. PrephenateNADP+ oxidoreductase(decarboxylating) (EC 1.3.1.13), encoded by ERR1022428.contigs.RAST.CDS.58. MetaNetX MNXR4403.

Genes: ERR1022428.contigs.RAST.CDS.58, ERR1022428.contigs.RAST.CDS.2329, ERR1022428.contigs.RAST.CDS.268, ERR1022428.contigs.RAST.CDS.795, ERR1022428.contigs.RAST.CDS.269

Subsystem: Tyrosine metabolism